Organism: Flavobacterium chungangense. Proteins placed by automatic annotation (unreviewed entries).

Sub-pathway: IMP from hypoxanthine
Step 1 of 1: hypoxanthine phosphoribosyltransferase (EC 2.4.2.8). Genes: FLACHUCJ7_01780 (A0A6V6YY78)
  IMP + diphosphate = hypoxanthine + 5-phospho-alpha-D-ribose 1-diphosphate [RHEA:17973]
  GMP + diphosphate = guanine + 5-phospho-alpha-D-ribose 1-diphosphate [RHEA:25424]

Pathway: IMP biosynthesis via salvage pathway (purine metabolism) in Flavobacterium chungangense.
